Pathway: Cobalamin transport and metabolism - Kitasatospora dryopteridis KL5
KEGG pathway kdr04980
Organism: Kitasatospora dryopteridis KL5 (Prokaryotes > Bacteria > Actinomycetota > Kitasatosporales)
The steps and any description are KEGG's general ones. This genome's genes are matched to them by orthology.
Only part of this genome's gene assignments is listed here.
Class: Organismal Systems > Digestive system

## Interactions and regulation (reference wiring, genes placed by orthology)
* Key: -> activation, -| inhibition, => induced expression, =| repressed expression, --- binding, -+- dissociation, ..> indirect effect, -/- lost interaction, ... state change.
* Cobamide coenzyme -> scpA

## Genes
* scpA (ACQ614_36115): methylmalonyl-CoA mutase [K01847; EC 5.4.99.2]
